Lipopolysaccharide biosynthesis - Burkholderia latens
KEGG pathway blat00540
Organism: Burkholderia latens (Prokaryotes > Bacteria > Betaproteobacteria > Burkholderia)
Genes are placed on KEGG's reference pathway by orthology. The organism may not use every step.
Class: Metabolism > Glycan biosynthesis and metabolism

Lipopolysaccharide (LPS) is the major component of the outer membrane of Gram-negative bacteria consisting of three domains: a hydrophobic anchor called lipid A, a non-repeating core oligosaccharide (OS) and a repetitive glycan polymer called O-antigen or O-polysaccharide (O-PS). The enzymes for the biosynthesis of lipid A are well conserved among Gram-negative bacterial species. The core OS connecting lipid A with O-antigen is divided into inner and outer parts. Five core types, K-12 and R1-R4, are identified in Escherichia coli, with the common inner part composed of Kdo (ketodeoxyoctulosonic acid) and Hep (heptose) residues and the outer part made of various sugar residues. O-antigen is the most variable part used for serotyping of pathogenic Escherichia coli, where about 170 types are known. All three domains are involved in toxicity, pathogenicity, antimicrobial resistance and other activities.

KDO2-lipid A biosynthesis, Raetz pathway, LpxL-LpxM type (module M00060, partly present)
(1) UDP-N-acetyl-alpha-D-glucosamine => UDP-3-O-(3-hydroxytetradecanoyl)-N-acetylglucosamine. (3R)-3-Hydroxytetradecanoyl-[acyl-carrier protein] + UDP-N-acetyl-alpha-D-glucosamine <=> Acyl-carrier protein + UDP-3-O-(3-hydroxytetradecanoyl)-N-acetylglucosamine (R04567, EC 2.3.1.129). Catalysed by UDP-N-acetylglucosamine acyltransferase: WK25_09670.
(2) UDP-3-O-(3-hydroxytetradecanoyl)-N-acetylglucosamine => UDP-3-O-(3-hydroxytetradecanoyl)-D-glucosamine. UDP-3-O-(3-hydroxytetradecanoyl)-N-acetylglucosamine + H2O <=> UDP-3-O-(3-hydroxytetradecanoyl)-D-glucosamine + Acetate (R04587, EC 3.5.1.108). Catalysed by UDP-3-O-[3-hydroxymyristoyl] N-acetylglucosamine deacetylase: WK25_02720.
(3) UDP-3-O-(3-hydroxytetradecanoyl)-D-glucosamine => UDP-2,3-bis(3-hydroxytetradecanoyl)glucosamine. UDP-3-O-(3-hydroxytetradecanoyl)-D-glucosamine + (3R)-3-Hydroxytetradecanoyl-[acyl-carrier protein] <=> UDP-2,3-bis(3-hydroxytetradecanoyl)glucosamine + Acyl-carrier protein (R04550, EC 2.3.1.191). Catalysed by UDP-3-O-[3-hydroxymyristoyl] glucosamine N-acyltransferase: WK25_09680.
(4) UDP-2,3-bis(3-hydroxytetradecanoyl)glucosamine => Lipid X. UDP-2,3-bis(3-hydroxytetradecanoyl)glucosamine + H2O <=> UMP + Lipid X (R04549, EC 3.6.1.54). Catalysed by UDP-2,3-diacylglucosamine hydrolase: WK25_10060.
(5) UDP-2,3-bis(3-hydroxytetradecanoyl)glucosamine + Lipid X => Lipid A disaccharide. UDP-2,3-bis(3-hydroxytetradecanoyl)glucosamine + Lipid X <=> UDP + Lipid A disaccharide (R04606, EC 2.4.1.182). Catalysed by lipid-A-disaccharide synthase: WK25_09665.
(6) Lipid A disaccharide => 2,3,2'3'-Tetrakis(3-hydroxytetradecanoyl)-D-glucosaminyl-1,6-beta-D-glucosamine 1,4'-bisphosphate. ATP + Lipid A disaccharide <=> ADP + 2,3,2'3'-Tetrakis(3-hydroxytetradecanoyl)-D-glucosaminyl-1,6-beta-D-glucosamine 1,4'-bisphosphate (R04657, EC 2.7.1.130). Catalysed by tetraacyldisaccharide 4'-kinase: WK25_12345.
(7) 2,3,2'3'-Tetrakis(3-hydroxytetradecanoyl)-D-glucosaminyl-1,6-beta-D-glucosamine 1,4'-bisphosphate => 3-Deoxy-D-manno-octulosonyl-lipid IV(A). 2,3,2'3'-Tetrakis(3-hydroxytetradecanoyl)-D-glucosaminyl-1,6-beta-D-glucosamine 1,4'-bisphosphate + CMP-3-deoxy-D-manno-octulosonate <=> 3-Deoxy-D-manno-octulosonyl-lipid IV(A) + CMP (R04658, EC 2.4.99.12). Catalysed by 3-deoxy-D-manno-octulosonic-acid transferase: WK25_04200.
(8) 3-Deoxy-D-manno-octulosonyl-lipid IV(A) => KDO2-lipid IVA. 3-Deoxy-D-manno-octulosonyl-lipid IV(A) + CMP-3-deoxy-D-manno-octulosonate <=> KDO2-lipid IVA + CMP (R05074, EC 2.4.99.13). Catalysed by 3-deoxy-D-manno-octulosonic-acid transferase: WK25_04200.
(9) KDO2-lipid IVA => Lauroyl-KDO2-lipid IV(A). Dodecanoyl-[acyl-carrier protein] + KDO2-lipid IVA <=> Lauroyl-KDO2-lipid IV(A) + Acyl-carrier protein (R05146, EC 2.3.1.241). Catalysed by Kdo2-lipid IVA lauroyltransferase/acyltransferase: WK25_14965.
(10) Lauroyl-KDO2-lipid IV(A) => KDO2-lipid A. Reaction R05075. No gene is listed for this step.

Further reactions
  Lipid IVB => Deacyl-lipid IVB. Lipid IVB + H2O <=> Deacyl-lipid IVB + (R)-3-Hydroxymyristic acid (R12198, EC 3.1.1.-). Catalysed by lipid A 3-O-deacylase: WK25_13575.
  2,3,2'3'-Tetrakis(3-hydroxytetradecanoyl)-D-glucosaminyl-1,6-beta-D-glucosamine 1,4'-bisphosphate => Deacyl-lipid IVA. 2,3,2'3'-Tetrakis(3-hydroxytetradecanoyl)-D-glucosaminyl-1,6-beta-D-glucosamine 1,4'-bisphosphate + H2O <=> Deacyl-lipid IVA + (R)-3-Hydroxymyristic acid (R12199, EC 3.1.1.-). Catalysed by lipid A 3-O-deacylase: WK25_13575.
  KDO2-lipid A => (S)-2-Hydroxymyristate-modified lipid A. KDO2-lipid A + 2-Oxoglutarate + Oxygen <=> (S)-2-Hydroxymyristate-modified lipid A + Succinate + CO2 (R12210, EC 1.14.11.-). Catalysed by beta-hydroxylase: WK25_22990.
  Octadecanoyl-[acyl-carrier protein] + H. pylori KDO2-lipid IVA <=> Stearoyl-KDO2-lipid IVA + Acyl-carrier protein (R12193, EC 2.3.1.-). Catalysed by Kdo2-lipid IVA lauroyltransferase/acyltransferase: WK25_14965.
  3-Deoxy-D-manno-octulosonyl-lipid IV(A) + CMP-3-deoxy-D-manno-octulosonate <=> Di[3-deoxy-D-manno-octulosonyl]-lipid IV(A) + CMP (R06285, EC 2.4.99.13). Catalysed by 3-deoxy-D-manno-octulosonic-acid transferase: WK25_04200.

Other genes on the map
  WK25_04190: lipopolysaccharide heptosyltransferase I [K02841; EC 2.4.99.23]
  WK25_04630: ADP-heptose--LPS heptosyltransferase [K02841; EC 2.4.99.23]
  WK25_12770: ADP-heptose--LPS heptosyltransferase [K02843; EC 2.4.99.24]
